Glycine and Serine Metabolism in Bacillus hemicellulosilyticus JCM 9152
Subsystem of EMBL GEMs Bacillus hemicellulosilyticus JCM 9152, a genome-scale metabolic model of Bacillus hemicellulosilyticus JCM 9152. It holds 7 reactions and 7 genes.
The model file names no subsystems; reactions are grouped by the subsystem or pathway that their identifiers have in BiGG, VMH, KEGG or MetaCyc, so a group may be only a fragment of its pathway.

reaction | equation | compartment | EC | gene rule | PMID
DSERDHr: D-serine dehydrogenase | NADP+ + D-Serine <-> 2-Aminomalonate semialdehyde + H+ + NADPH | cytosol | - | WP_035341539.1 | -
LSERDHr: L-serine dehydrogenase | NADP+ + L-Serine <-> 2-Aminomalonate semialdehyde + H+ + NADPH | cytosol | 1.1.1.276 | WP_035340882.1 or WP_035341539.1 | -
GLYCK2: Glycerate kinase | ATP + (R)-Glycerate -> D-Glycerate 2-phosphate + ADP + H+ | cytosol | 2.7.1.31 | WP_035340980.1 | -
PGCD: Phosphoglycerate dehydrogenase | 3-Phospho-D-glycerate + NAD+ -> 3-Phosphohydroxypyruvate + H+ + NADH | cytosol | 1.1.1.95 | WP_035340336.1 | -
PSERT: Phosphoserine transaminase | 3-Phosphohydroxypyruvate + L-Glutamate -> 2-Oxoglutarate + O-Phospho-L-serine | cytosol | 2.6.1.52 | WP_035343211.1 | -
PSP_L: Phosphoserine phosphatase (L-serine) | H2O + O-Phospho-L-serine -> Phosphate + L-Serine | cytosol | 3.1.3.3 | WP_035339909.1 | -
GHMT2r: Glycine hydroxymethyltransferase, reversible | L-Serine + 5,6,7,8-Tetrahydrofolate <-> Glycine + H2O + 5,10-Methylenetetrahydrofolate | cytosol | 2.1.2.1 | WP_035344699.1 | -